Organism: Rattus norvegicus (translated from human by orthology)

Regulation collected from pathway and interaction resources:
- Foxp3 regulates transcription of [this gene product] [HTRIdb; PMID 20554955]
- Sp1 (Transcription factor Sp1) induces transcription of [this gene product] [HTRI, HTRIdb, DoRothEA confidence D; PMID 19116449]
- Sp3 induces transcription of [this gene product] [HTRI, HTRIdb, DoRothEA confidence D; PMID 19116449]

Target: Dlec1
Identifier: D3ZAF3